Pathway: Phototransduction - Caretta caretta (Loggerhead turtle)
KEGG pathway ccay04744
Organism: Caretta caretta (Loggerhead turtle) (Eukaryotes > Animals > Reptiles > Testudines)
Projected from a reference pathway through KEGG orthologs, so not all of it need apply to this organism.
Class: Organismal Systems > Sensory system

[Interactions and regulation (reference wiring, genes placed by orthology)]
Calcium cation binds GUCA1A group (GUCA1A, GUCA1B, GUCA1C, 125630686 [GUCA1]).
GUCA1A group inhibits GUCY2D.
GUCY2D activates 3',5'-Cyclic GMP.
RCVRN inhibits GRK1/GRK7.
RCVRN binds Calcium cation.
Calcium cation binds CALML6 group (CALML6, CALM3, CALM2, CALM1, CALML4, 125640639 [CALM]).
CALML6 group inhibits CNGA1/CNGB1.
3',5'-Cyclic GMP binds CNGA1/CNGB1.
RCVRN dissociates from Calcium cation.
GRK1/GRK7 inhibits RHO/125625090 [RHO] by phosphorylation.
RHO/125625090 [RHO] activates GNAT2/GNAT1/GNB1.
GNAT2/GNAT1/GNB1 activates PDE6B/PDE6G.
SAG inhibits RHO/125625090 [RHO].
RGS9 inhibits GNAT2/GNAT1/GNB1.
Magnesium cation binds GUCA1A group.
GUCA1A group activates GUCY2D.
RHO/125625090 [RHO] binds 11-cis-Retinal.
Retinal binds RHO/125625090 [RHO].
3',5'-Cyclic GMP dissociates from CNGA1/CNGB1.

[Genes]
GRK1 (125628632): rhodopsin kinase GRK1 [K00909; EC 2.7.11.14]
GRK7 (125643176): rhodopsin kinase GRK7 [K00909; EC 2.7.11.14]
CALML6 (125624266): calmodulin-like protein 6 [K02183]
CALM3 (125628181): calmodulin-3 [K02183]
CALM2 (125633502): calmodulin-2 [K02183]
CALM1 (125637734): calmodulin-1 [K02183]
125640639: calmodulin-A isoform X1 [K02183]
CALML4 (125643358): calmodulin-like protein 4 [K02183]
125625090: blue-sensitive opsin [K04250]
RHO (125640223): rhodopsin [K04250]
GNB1 (125624265): guanine nucleotide-binding protein G(I)/G(S)/G(T) subunit beta-1 isoform X1 [K04536]
GNAT2 (125625075): guanine nucleotide-binding protein G(t) subunit alpha 1/2 [K04631]
GNAT1 (125639357): guanine nucleotide-binding protein G(t) subunit alpha 1/2 [K04631]
CNGA1 (125635950): cGMP-gated cation channel alpha-1 [K04948]
CNGB1 (125620702): cyclic nucleotide-gated cation channel beta-1 isoform X1 [K04952]
GUCA1A (125625177): guanylyl cyclase-activating protein 1 [K08328]
GUCA1B (125625258): guanylyl cyclase-activating protein 2 [K08328]
GUCA1C (125630148): guanylyl cyclase-activating protein 3 [K08328]
125630686: guanylyl cyclase-activating protein 1-like [K08328]
GUCY2D (125628597): retinal guanylyl cyclase 1 isoform X1 [K12321; EC 4.6.1.2]
SLC24A1 (125643661): solute carrier family 24 (sodium/potassium/calcium exchanger), member 1 [K13749]
PDE6B (125637246): rod cGMP-specific 3',5'-cyclic phosphodiesterase subunit beta [K13756; EC 3.1.4.35]
PDE6G (125621177): retinal rod rhodopsin-sensitive cGMP 3',5'-cyclic phosphodiesterase subunit gamma [K13759]
RCVRN (125627992): recoverin [K13764]
RGS9 (125621744): regulator of G-protein signaling 9 [K13765]
SAG (125642974): S-arrestin [K19627]
